Complex: Predicted complex ADNP-ZMYM2-ZMYM3-ZMYM4 and others
Organism: Homo sapiens
Complex Portal accession: CPX-17777

Components:
ZNF609 (Zinc finger protein 609, UniProt O15014)
ZMYM3 (Zinc finger MYM-type protein 3, UniProt Q14202)
ZMYM4 (Zinc finger MYM-type protein 4, UniProt Q5VZL5)
ADNP (Activity-dependent neuroprotector homeobox protein, UniProt Q9H2P0)
ZMYM2 (Zinc finger MYM-type protein 2, UniProt Q9UBW7)

hu.MAP: huMAP3_07073.1
Evidence: machine learning method evidence used in automatic assertion (ECO:0008004)